One subsystem of Gut microbiome atlas model msp_0304, a genome-scale metabolic model of unclassified Bacteroidales [Alistipes] sp. CAG:514 (metagenomic species pangenome msp_0304): 9 reactions.
The model file names no subsystems; reactions are grouped by the subsystem or pathway that their identifiers have in BiGG, VMH, KEGG or MetaCyc, so a group may be only a fragment of its pathway.

reaction | equation | compartment | EC | gene rule | PMID
butyraldehyde:NAD+ oxidoreductase (CoA-acetylating) | NAD + CoA + Butanal → NADH + H+ + Butyryl-CoA | cytosol | 1.2.1.10, 1.2.1.57 | - | -
Butanoyl-CoA:orthophosphate butanoyltransferase | Phosphate + H+ + Butyryl-CoA ⇌ CoA + Butanoylphosphate | cytosol | 2.3.1.19 | - | -
ATP:butyrate 1-phosphotransferase | ADP + Butanoylphosphate → ATP + H+ + Butyrate | cytosol | 2.7.2.7 | - | -
4-Hydroxybutanoate:NAD+ oxidoreductase | NADH + H+ + 4-Oxobutanoate → NAD + 4-Hydroxybutanoate | cytosol | 1.1.1.61 | - | -
acetyl-CoA: 4-hydroxybutanoate CoA transferase | Acetyl-CoA + 4-Hydroxybutanoate ⇌ Acetate + 4-Hydroxybutyryl-CoA | cytosol | 2.8.3.- | - | -
4-hydroxybutyryl-CoA dehydratase | 4-Hydroxybutyryl-CoA ⇌ H2O + 3-Butenoyl-CoA | cytosol | 4.2.1.120 | - | -
Vinylacetyl-CoA delta3-delta2-isomerase | 3-Butenoyl-CoA ⇌ Crotonyl-CoA | cytosol | 5.3.3.3 | - | -
(S,S)-Butane-2,3-diol:NAD+ oxidoreductase | NADH + H+ + ACTN → NAD + (S,S)-2,3-Butanediol | cytosol | 1.1.1.76 | - | -
3-Butyn-1-al:NAD+ oxidoreductase | H2O + NAD + 3-Butyn-1-al → NADH + 2 H+ + 3-Butynoate | cytosol | 1.2.1.3 | - | -

Subsystem: Butanoate metabolism